Candidatus Saccharibacteria bacterium oral taxon 488 HB001

Carbohydrate-active enzymes of this genome, by CAZy family (locus or protein name [GenBank protein]).
Taxonomy ID: 713059
Lineage: cellular organisms; Bacteria; Bacteria incertae sedis; Bacteria candidate phyla; Candidatus Saccharimonadota; unclassified Candidatus Saccharimonadota
Glycoside Hydrolases (GH) in 8 proteins; GlycosylTransferases (GT) in 18 proteins; Carbohydrate Esterases (CE) in 1 proteins; Carbohydrate-Binding Modules (CBM) in 2 proteins

GH1 (1): HW277_01365 [QLF51706.1]
GH13 (1): HW277_02555 [QLF51924.1]
GH15 (1): HW277_02035 [QLF51831.1]
GH16 (1): HW277_02515 [QLF52296.1]
GH37 (1): HW277_02475 (TreF) [QLF51912.1]
GH57 (1): HW277_02030 [QLF51830.1]
GHnc (1): HW277_02870 [QLF51984.1]
GT2 (3): HW277_04465 [QLF52268.1]; HW277_04500 [QLF52275.1]; HW277_04380 [QLF52252.1]
GT2+GT4 (1): HW277_04485 [QLF52272.1]
GT4 (7): HW277_04420 [QLF52259.1]; HW277_04425 [QLF52260.1]; HW277_04520 [QLF52279.1]; HW277_01750 [QLF51776.1]; HW277_01755 [QLF51777.1]; HW277_04515 [QLF52278.1]; HW277_02025 [QLF51829.1]
GT28 (1): HW277_01400 [QLF51712.1]
GT35 (1): HW277_03385 (GlgP) (fragment) [QLF52074.1]
GT51 (2): HW277_03665 [QLF52126.1]; HW277_02600 [QLF51933.1]
GT119 (1): HW277_01395 [QLF51711.1]
GTnc (1): HW277_04470 [QLF52269.1]
CE4 (1): HW277_04225 (fragment) [QLF52224.1]
CBM48+GH13 (1): HW277_03260 [QLF52055.1]
CBM50+CBM50 (1): HW277_03315 [QLF52065.1]